Gut microbiome atlas model msp_1123: Inositol phosphate metabolism
Organism: unclassified Lachnospiraceae (metagenomic species pangenome msp_1123)
3 reactions.
The model file names no subsystems; reactions are grouped by the subsystem or pathway that their identifiers have in BiGG, VMH, KEGG or MetaCyc, so a group may be only a fragment of its pathway.

- H2O + Inositol 1-phosphate → Phosphate + H+ + L-Inositol in the cytosol. myo-Inositol 1-phosphate phosphahydrolase (EC 3.1.3.25), no gene assigned.
- H2O + Inositol 4-phosphate → Phosphate + H+ + L-Inositol in the cytosol. myo-Inositol 4-phosphate phosphahydrolase (EC 3.1.3.25), no gene assigned.
- 2-Inosose → H2O + DKDI in the cytosol. 2,4,6/3,5-Pentahydroxycyclohexanone hydro-lyase (EC 4.2.1.44), no gene assigned.